Organism: Anopheles aquasalis. Proteins placed by automatic annotation (unreviewed entries).

Sub-pathway: (S)-3-hydroxy-3-methylglutaryl-CoA from 3-isovaleryl-CoA
Step 1 of 3: isovaleryl-CoA dehydrogenase (EC 1.3.8.4); short-chain acyl-CoA dehydrogenase (EC 1.3.8.1). Genes: T1E9J3
  3-methylbutanoyl-CoA + oxidized [electron-transfer flavoprotein] + H(+) = 3-methylbut-2-enoyl-CoA + reduced [electron-transfer flavoprotein] [RHEA:12276]
  butanoyl-CoA + oxidized [electron-transfer flavoprotein] + H(+) = (2E)-butenoyl-CoA + reduced [electron-transfer flavoprotein] [RHEA:24004]
  pentanoyl-CoA + oxidized [electron-transfer flavoprotein] + H(+) = (2E)-pentenoyl-CoA + reduced [electron-transfer flavoprotein] [RHEA:43456]
  hexanoyl-CoA + oxidized [electron-transfer flavoprotein] + H(+) = (2E)-hexenoyl-CoA + reduced [electron-transfer flavoprotein] [RHEA:43464]

Pathway: L-leucine degradation (amino-acid degradation) in Anopheles aquasalis.
